Organism: Marinobacter segnicrescens. Proteins placed by automatic annotation (unreviewed entries).

Member: glycine hydroxymethyltransferase (EC 2.1.2.1). Genes: glyA (SAMN04487962_108120, A0A1I0DYY3)
  (6R)-5,10-methylene-5,6,7,8-tetrahydrofolate + glycine + H2O = (6S)-5,6,7,8-tetrahydrofolate + L-serine [RHEA:15481]
Member: methylenetetrahydrofolate reductase (NADH) (EC 1.5.1.54); methylenetetrahydrofolate reductase [NAD(P)H] (EC 1.5.1.20). Genes: SAMN04487962_105103 (A0A1I0CE21)
  (6S)-5-methyl-5,6,7,8-tetrahydrofolate + NAD(+) = (6R)-5,10-methylene-5,6,7,8-tetrahydrofolate + NADH + H(+) [RHEA:19821]
Member: methenyltetrahydrofolate cyclohydrolase (EC 3.5.4.9); methylenetetrahydrofolate dehydrogenase (NADP(+)) (EC 1.5.1.5). Genes: folD (SAMN04487962_101349, A0A1H9YUA1)
  (6R)-5,10-methenyltetrahydrofolate + H2O = (6R)-10-formyltetrahydrofolate + H(+) [RHEA:23700]
  (6R)-5,10-methylene-5,6,7,8-tetrahydrofolate + NADP(+) = (6R)-5,10-methenyltetrahydrofolate + NADPH [RHEA:22812]

Pathway: tetrahydrofolate interconversion (one-carbon metabolism) in Marinobacter segnicrescens.
